Target: PEDS1
Organism: Homo sapiens
Evidence: text mining, prediction, high-throughput screens or automatic expansion of pathway diagrams; not curated as such by hand
Identifier: A5PLL7
Protein name: Plasmanylethanolamine desaturase 1

Text-mined or predicted regulation:
- Transcription factors without a cited paper, each regulates transcription of PEDS1: BACH1, CEBPA, CTCF, E2F1, EGR1, EPAS1, ESR1, ETS1, FOS, FOXA1, GATA2, GATA3, HNF4A, MITF, SPI1, STAT1, TFAP2C, TP53, ZNF263 [PAZAR, DoRothEA confidence D]; E2F4 [ARACNe-GTEx, PAZAR, DoRothEA confidence D]; E2F6 [ENCODE-proximal]; NFYB, SATB1 [ReMap, DoRothEA confidence D]; ZKSCAN1 [HOCOMOCO, ReMap, DoRothEA confidence C]

Intercellular roles and location: intracellular, transmembrane